D-ribose degradation in Trichoderma parareesei

Class: Carbohydrate metabolism. Proteins placed by automatic annotation (unreviewed entries).

Sub-pathway: D-ribose 5-phosphate from beta-D-ribopyranose
Step 2 of 2: ribokinase (EC 2.7.1.15). Genes: A9Z42_0000250 (A0A2H2ZUH4)
  D-ribose + ATP = D-ribose 5-phosphate + ADP + H(+) [RHEA:13697]
